A KEGG organism pathway
Organism: Desulfovectis peckii JCM 17209
Projected from a reference pathway through KEGG orthologs, so not all of it need apply to this organism.
Only part of this genome's gene assignments is listed here.

[Reactions]
  UDP-alpha-D-galactose <=> UDP-glucose. UDP-glucose <=> UDP-alpha-D-galactose (R00291, EC 5.1.3.2). Catalysed by UDP-glucose 4-epimerase: galE (JCM17209_22980).

The pathway described above: Galactose metabolism - Desulfovectis peckii JCM 17209
KEGG pathway dpk00052
Class: Metabolism > Carbohydrate metabolism
